# Protein homeostasis > proteolysis > metallopeptidase activities > FtsH endopeptidase activities > FtsH mitochondrial protease complexes > FtsH3/10 matrix-AAA protease heterodimers > component Fts3/10

Organism: Trochodendron aralioides
Source: MapMan bin assignment (PLAZA 5.0)

Genes assigned to this bin (1):
- TAR369G0431

Identifier: 19.4.5.8.1.2.1
Parent bin: Protein homeostasis > proteolysis > metallopeptidase activities > FtsH endopeptidase activities > FtsH mitochondrial protease complexes > FtsH3/10 matrix-AAA protease heterodimers
